Organism: Zea mays
Source: MapMan bin assignment (MapMan store resource 537)

Genes assigned to this bin (2):
- LOC100193796 (uncharacterized LOC100193796)
- LOC100191272 (4-nitrophenylphosphatase)

MapMan bin: Photosynthesis > photorespiration > phosphoglycolate phosphatase
Identifier: 1.3.1
Parent bin: Photosynthesis > photorespiration
